One subsystem of EMBL GEMs Roseibacterium elongatum DSM 19469 DFL 43, a genome-scale metabolic model of Roseibacterium elongatum DSM 19469 DFL 43: 3 reactions and 5 genes.
The model file names no subsystems; reactions are grouped by the subsystem or pathway that their identifiers have in BiGG, VMH, KEGG or MetaCyc, so a group may be only a fragment of its pathway.

- L-Alanine <-> D-Alanine in the cytosol. Alanine racemase (EC 5.1.1.1), encoded by WP_025312562.1.
- L-Aspartate + ATP + L-Glutamine + H2O -> AMP + L-Asparagine + L-Glutamate + H+ + Diphosphate in the cytosol. Asparagine synthase (glutamine-hydrolysing) (EC 6.3.5.4), encoded by WP_025311845.1.
- 2-Oxoglutarate + L-Aspartate <-> L-Glutamate + Oxaloacetate in the cytosol. Aspartate transaminase (EC 2.6.1.1), encoded by WP_025311500.1 or WP_025312635.1 or WP_025313013.1.

Genes: WP_025312562.1, WP_025311845.1, WP_025311500.1, WP_025312635.1, WP_025313013.1

Subsystem: Alanine and Aspartate Metabolism